# Aminoacyl-tRNA biosynthesis - Haematospirillum jordaniae
KEGG pathway hjo00970
Organism: Haematospirillum jordaniae (Prokaryotes > Bacteria > Alphaproteobacteria > Haematospirillum)
Projected from a reference pathway through KEGG orthologs, so not all of it need apply to this organism.
Class: Genetic Information Processing > Translation

Reactions:
* L-Tyrosine => L-Tyrosyl-tRNA(Tyr). ATP + L-Tyrosine + tRNA(Tyr) <=> AMP + Diphosphate + L-Tyrosyl-tRNA(Tyr) (R02918, EC 6.1.1.1). Catalysed by tyrosyl-tRNA synthetase: AY555_06185.
* L-Alanine => L-Alanyl-tRNA. ATP + L-Alanine + tRNA(Ala) <=> AMP + Diphosphate + L-Alanyl-tRNA (R03038, EC 6.1.1.7). Catalysed by alanyl-tRNA synthetase: AY555_04275.
* L-Arginine => L-Arginyl-tRNA(Arg). ATP + L-Arginine + tRNA(Arg) <=> AMP + Diphosphate + L-Arginyl-tRNA(Arg) (R03646, EC 6.1.1.19). Catalysed by arginyl-tRNA synthetase: AY555_08520.
* L-Asparaginyl-tRNA(Asn) => L-Aspartyl-tRNA(Asn). L-Asparaginyl-tRNA(Asn) + L-Glutamate + Orthophosphate + ADP <=> L-Aspartyl-tRNA(Asn) + L-Glutamine + ATP + H2O (R04212, EC 6.3.5.6). Catalysed by aspartyl-tRNA(Asn)/glutamyl-tRNA(Gln) amidotransferase subunit A: gatA (AY555_09115); aspartyl-tRNA(Asn)/glutamyl-tRNA(Gln) amidotransferase subunit B: gatB (AY555_09110); aspartyl-tRNA(Asn)/glutamyl-tRNA(Gln) amidotransferase subunit C: AY555_09120.
* L-Cysteine => L-Cysteinyl-tRNA(Cys). ATP + L-Cysteine + tRNA(Cys) <=> AMP + Diphosphate + L-Cysteinyl-tRNA(Cys) (R03650, EC 6.1.1.16). Catalysed by cysteinyl-tRNA synthetase: AY555_08980; cysteinyl-tRNA synthetase, unknown class: AY555_00715.
* Glutaminyl-tRNA => L-Glutamyl-tRNA(Gln). Glutaminyl-tRNA + L-Glutamate + Orthophosphate + ADP <=> L-Glutamyl-tRNA(Gln) + L-Glutamine + ATP + H2O (R03905, EC 6.3.5.7). Catalysed by aspartyl-tRNA(Asn)/glutamyl-tRNA(Gln) amidotransferase subunit A: gatA; aspartyl-tRNA(Asn)/glutamyl-tRNA(Gln) amidotransferase subunit B: gatB; aspartyl-tRNA(Asn)/glutamyl-tRNA(Gln) amidotransferase subunit C: AY555_09120.
* Glycine => Glycyl-tRNA(Gly). ATP + Glycine + tRNA(Gly) <=> AMP + Diphosphate + Glycyl-tRNA(Gly) (R03654, EC 6.1.1.14). Catalysed by glycyl-tRNA synthetase alpha chain: AY555_09725; glycyl-tRNA synthetase beta chain: AY555_09720.
* L-Histidine => L-Histidyl-tRNA(His). ATP + L-Histidine + tRNA(His) <=> AMP + Diphosphate + L-Histidyl-tRNA(His) (R03655, EC 6.1.1.21). Catalysed by histidyl-tRNA synthetase: AY555_06835.
* L-Isoleucine => L-Isoleucyl-tRNA(Ile). ATP + L-Isoleucine + tRNA(Ile) <=> AMP + Diphosphate + L-Isoleucyl-tRNA(Ile) (R03656, EC 6.1.1.5). Catalysed by isoleucyl-tRNA synthetase: ileS (AY555_05335).
* L-Leucine => L-Leucyl-tRNA. ATP + L-Leucine + tRNA(Leu) <=> AMP + Diphosphate + L-Leucyl-tRNA (R03657, EC 6.1.1.4). Catalysed by leucyl-tRNA synthetase: AY555_03640.
* L-Lysine => L-Lysyl-tRNA. ATP + L-Lysine + tRNA(Lys) <=> AMP + Diphosphate + L-Lysyl-tRNA (R03658, EC 6.1.1.6). Catalysed by lysyl-tRNA synthetase, class I: lysK (AY555_05545).
* L-Methionine => L-Methionyl-tRNA. ATP + L-Methionine + tRNA(Met) <=> AMP + Diphosphate + L-Methionyl-tRNA (R03659, EC 6.1.1.10). Catalysed by methionyl-tRNA synthetase: AY555_08465.
* L-Methionyl-tRNA + 10-Formyltetrahydrofolate <=> Tetrahydrofolate + N-Formylmethionyl-tRNA (R03940, EC 2.1.2.9). Catalysed by methionyl-tRNA formyltransferase: AY555_03165.
* L-Phenylalanine => L-Phenylalanyl-tRNA(Phe). ATP + L-Phenylalanine + tRNA(Phe) <=> AMP + Diphosphate + L-Phenylalanyl-tRNA(Phe) (R03660, EC 6.1.1.20). Catalysed by phenylalanyl-tRNA synthetase alpha chain: AY555_02390; phenylalanyl-tRNA synthetase beta chain: AY555_02395.
* L-Proline => L-Prolyl-tRNA(Pro). ATP + L-Proline + tRNA(Pro) <=> AMP + Diphosphate + L-Prolyl-tRNA(Pro) (R03661, EC 6.1.1.15). Catalysed by prolyl-tRNA synthetase: AY555_07720.
* L-Serine => L-Seryl-tRNA(Ser). ATP + L-Serine + tRNA(Ser) <=> AMP + Diphosphate + L-Seryl-tRNA(Ser) (R03662, EC 6.1.1.11). Catalysed by seryl-tRNA synthetase: AY555_08615.
* L-Threonine => L-Threonyl-tRNA(Thr). ATP + L-Threonine + tRNA(Thr) <=> AMP + Diphosphate + L-Threonyl-tRNA(Thr) (R03663, EC 6.1.1.3). Catalysed by threonyl-tRNA synthetase: AY555_05125.
* L-Tryptophan => L-Tryptophanyl-tRNA(Trp). ATP + L-Tryptophan + tRNA(Trp) <=> AMP + Diphosphate + L-Tryptophanyl-tRNA(Trp) (R03664, EC 6.1.1.2). Catalysed by tryptophanyl-tRNA synthetase: AY555_03120.
* L-Valine => L-Valyl-tRNA(Val). ATP + L-Valine + tRNA(Val) <=> AMP + Diphosphate + L-Valyl-tRNA(Val) (R03665, EC 6.1.1.9). Catalysed by valyl-tRNA synthetase: AY555_08380.
* L-Aspartate => L-Aspartyl-tRNA(Asp). tRNA(Asp) + L-Aspartate + ATP <=> L-Aspartyl-tRNA(Asp) + Diphosphate + AMP (R05577, EC 6.1.1.12). Catalysed by aspartyl-tRNA synthetase: AY555_06750.
* L-Glutamate => L-Glutamyl-tRNA(Glu). tRNA(Glu) + L-Glutamate + ATP <=> L-Glutamyl-tRNA(Glu) + Diphosphate + AMP (R05578, EC 6.1.1.17). Catalysed by glutamyl-tRNA synthetase: AY555_07035, AY555_08940.
* L-Serine => L-Seryl-tRNA(Sec). ATP + L-Serine + tRNA(Sec) <=> AMP + Diphosphate + L-Seryl-tRNA(Sec) (R08218, EC 6.1.1.11). Catalysed by seryl-tRNA synthetase: AY555_08615.

Other genes on the map:
* AY555_00020: tRNA-Ala [K14218]
* AY555_01205: tRNA-Ala [K14218]
* AY555_02645: tRNA-Ala [K14218]
* AY555_03870: tRNA-Ala [K14218]
* AY555_04685: tRNA-Ala [K14218]
* AY555_05440: tRNA-Ala [K14218]
* AY555_06880: tRNA-Ala [K14218]
* AY555_02175: tRNA-Arg [K14219]
* AY555_02955: tRNA-Arg [K14219]
* AY555_04565: tRNA-Arg [K14219]
* AY555_07910: tRNA-Arg [K14219]
* AY555_05555: tRNA-Asn [K14220]
* AY555_08355: tRNA-Asn [K14220]
* AY555_06350: tRNA-Asp [K14221]
* AY555_06355: tRNA-Asp [K14221]
* AY555_08360: tRNA-Cys [K14222]
* AY555_00280: tRNA-Gln [K14223]
* AY555_06270: tRNA-Gln [K14223]
* AY555_07110: tRNA-Glu [K14224]
* AY555_08135: tRNA-Glu [K14224]
* AY555_01045: tRNA-Gly [K14225]
* AY555_02165: tRNA-Gly [K14225]
* AY555_03310: tRNA-Gly [K14225]
* AY555_07380: tRNA-His [K14226]
* AY555_00025: tRNA-Ile [K14227]
* AY555_01210: tRNA-Ile [K14227]
* AY555_03865: tRNA-Ile [K14227]
* AY555_04680: tRNA-Ile [K14227]
* AY555_06875: tRNA-Ile [K14227]
* AY555_00780: tRNA-Leu [K14228]
* AY555_03075: tRNA-Leu [K14228]
* AY555_04285: tRNA-Leu [K14228]
* AY555_05075: tRNA-Leu [K14228]
* AY555_08055: tRNA-Leu [K14228]
* AY555_05970: tRNA-Lys [K14229]
* AY555_08570: tRNA-Lys [K14229]
* AY555_01255: tRNA-Met [K14230]
* AY555_03885: tRNA-Met [K14230]
* AY555_04700: tRNA-Met [K14230]
* AY555_06030: tRNA-Met [K14230]
* AY555_06660: tRNA-Phe [K14231]
* AY555_07900: tRNA-Pro [K14232]
* AY555_08640: tRNA-Pro [K14232]
* AY555_09740: tRNA-Pro [K14232]
* AY555_09745: tRNA-Pro [K14232]
* AY555_01965: tRNA-Ser [K14233]
* AY555_02155: tRNA-Ser [K14233]
* AY555_08435: tRNA-Ser [K14233]
* AY555_09075: tRNA-Ser [K14233]
* AY555_01060: tRNA-Thr [K14234]
* AY555_03400: tRNA-Thr [K14234]
* AY555_06590: tRNA-Thr [K14234]
* AY555_01035: tRNA-Trp [K14235]
* AY555_01050: tRNA-Tyr [K14236]
* AY555_06985: tRNA-Val [K14237]
* AY555_08780: tRNA-Val [K14237]
* AY555_09915: tRNA-Val [K14237]
* AY555_09920: tRNA-Val [K14237]
